# ABC transporters - Zymobacter palmae
KEGG pathway zpl02010
Organism: Zymobacter palmae (Prokaryotes > Bacteria > other Gammaproteobacteria > Zymobacter)
Derived from the reference map by orthology, which does not show that the pathway is active here.
Class: Environmental Information Processing > Membrane transport

Interactions and regulation (reference wiring, genes placed by orthology):
  Key: -> activation, -| inhibition, => induced expression, =| repressed expression, --- binding, -+- dissociation, ..> indirect effect, -/- lost interaction, ... state change.
  Sulfate/Thiosulfate is linked to the complex of ZBT109_0645 [cysA] + ZBT109_0646 [cysW] + ZBT109_0647 [cysU] (relation type not given)
  Orthophosphate is linked to the complex of ZBT109_2449 [pstB] + ZBT109_2450 [pstA] + ZBT109_2451 [pstC] + ZBT109_2452 [pstS] (relation type not given)
  L-Glutamate/L-Aspartate is linked to ZBT109_0428 [gltL] (relation type not given)
  Spermidine/Putrescine is linked to the complex of ZBT109_0407 [potA]/ZBT109_2162 [potA] + ZBT109_0408 [potB]/ZBT109_2161 [potB] + ZBT109_0409 [potC]/ZBT109_2160 [potC] + ZBT109_0410 [potD]/ZBT109_2159 [potD] (relation type not given)
  Thiamine is linked to the complex of ZBT109_2528 [thiQ] + ZBT109_2529 [thiP] + ZBT109_2530 [thiB] (relation type not given)
  L-Amino acid is linked to the complex of ZBT109_2484 [aapP] + ZBT109_2485 [aapM] + ZBT109_2486 [aapQ] + ZBT109_2487 [aapJ] (relation type not given)
  Lipoprotein is linked to the complex of ZBT109_1912 [lolD] + ZBT109_1913 [lolC_E_F] (relation type not given)
  L-Arginine/L-Ornithine is linked to the complex of ZBT109_1810 [aotP] + ZBT109_1811 [aotQ] + ZBT109_1812 [aotM] + ZBT109_1813 [aotJ]/ZBT109_1814 [aotJ] (relation type not given)
  Lipopolysaccharide is linked to the complex of ZBT109_2131 [lptB] + ZBT109_1828 [lptG] + ZBT109_1829 [lptF] (relation type not given)
  Heme is linked to the complex of ZBT109_1784 [ccmA] + ZBT109_1783 [ccmB] + ZBT109_1782 [ccmC] (relation type not given)
  Betaine/Choline/L-Proline is linked to the complex of ZBT109_2246 [proV] + ZBT109_2242 [proW]/ZBT109_2245 [proW] + ZBT109_2244 [proX] (relation type not given)
  Betaine/Choline/L-Proline is linked to the complex of ZBT109_2153 [opuA] + ZBT109_2154 [opuBD]/ZBT109_2158 [opuBD] + ZBT109_2155 [opuC]/ZBT109_2157 [opuC] (relation type not given)
  L-Valine/L-Leucine/L-Isoleucine is linked to the complex of ZBT109_1087 [livF] + ZBT109_1086 [livG] + ZBT109_1085 [livM] + ZBT109_1084 [livH] + ZBT109_1083 [livK] (relation type not given)
  D-Methionine is linked to the complex of ZBT109_0639 [metN]/ZBT109_0809 [metN] + ZBT109_0638 [metI]/ZBT109_0808 [metI] + ZBT109_0637 [metQ]/ZBT109_0805 [metQ]/ZBT109_0806 [metQ] (relation type not given)
  Oligopeptide is linked to the complex of ZBT109_0463 [oppF] + ZBT109_0464 [oppC] + ZBT109_0465 [oppB] + ZBT109_0466 [oppA] group (ZBT109_0466 [oppA], ZBT109_0467 [oppA], ZBT109_0470 [oppA], ZBT109_0471 [oppA]) (relation type not given)
  Phospholipid is linked to the complex of ZBT109_2125 [mlaF] + ZBT109_2124 [mlaE] + ZBT109_2122 [mlaC] + ZBT109_2123 [mlaD] + ZBT109_2121 [mlaB] (relation type not given)
  Coelichelin/Fe-enterobactin is linked to the complex of ZBT109_1332 [fepB] + ZBT109_1331 [fepD] + ZBT109_1329 [fepC] + ZBT109_1330 [fepG] (relation type not given)
  Biotin is linked to the complex of ZBT109_2492 [bioN] + ZBT109_2491 [bioM] + ZBT109_2493 [bioY] (relation type not given)
  Biotin is linked to ZBT109_2493 [bioY] (relation type not given)

Genes:
  ZBT109_0644: ABC-type sulfate transportsystem, sulfate transporter subunit [K23163]
  ZBT109_0647: ABC-type sulfate transport system, permease [K02046]
  ZBT109_0646: ABC-type sulfate transport system, permease [K02047]
  ZBT109_0645: ABC-type sulfate/molybdate transport systems, ATPase subunit [K02045; EC 7.3.2.3]
  ZBT109_2530: ABC-type thiamine transport system, periplasmic protein [K02064]
  ZBT109_2529: ABC-type Fe3+ transport system, permease [K02063]
  ZBT109_2528: ABC-type thiamine transpor tsystem, ATPase [K02062; EC 7.6.2.15]
  ZBT109_0410: spermidine/putrescine-binding periplasmic protein [K11069]
  ZBT109_2159: spermidine/putrescine transport system substrate-binding protein [K11069]
  ZBT109_0409: ABC-type spermidine/putrescine transport system [K11070]
  ZBT109_2160: binding-protein-dependent transport systems inner membrane component [K11070]
  ZBT109_0408: ABC-type spermidine/putrescine transport system [K11071]
  ZBT109_2161: binding-protein-dependent transport systems inner membrane component [K11071]
  ZBT109_0407: ABC-type spermidine/putrescine transport system [K11072; EC 7.6.2.11]
  ZBT109_2162: ABC-type spermidine/putrescine transport [K11072; EC 7.6.2.11]
  ZBT109_2242: substrate-binding region of ABC-type glycine betaine transport system [K02001]
  ZBT109_2244: substrate-binding region of ABC-type glycine betaine transport system [K02002]
  ZBT109_2245: binding-protein-dependent transport systems inner membrane component [K02001]
  ZBT109_2246: glycine betaine/L-proline transport ATP binding subunit [K02000; EC 7.6.2.9]
  ZBT109_2155: glycine betaine/L-proline ABC transporter, periplasmic substrate-binding protein [K05845]
  ZBT109_2157: substrate-binding region of ABC-type glycine betaine transport system [K05845]
  ZBT109_2154: probable permease of ABC transporter [K05846]
  ZBT109_2158: betaine/choline/proline family transporter, inner membrane subunit [K05846]
  ZBT109_2153: putative glycine betaine/choline/proline transport system ATP-binding protein [K05847; EC 7.6.2.9]
  ZBT109_2122: ABC-type transport system [K07323]
  ZBT109_2123: putative ABC transport system substrate-binding protein [K02067]
  ZBT109_2124: putative ABC transport system permease protein [K02066]
  ZBT109_2121: anti-sigma-factor antagonist (STAS) domain protein [K07122]
  ZBT109_2125: putative ABC transport system ATP-binding protein [K02065]
  ZBT109_2452: ABC-type phosphate transport system [K02040]
  ZBT109_2451: ABC-type phosphate transport system, permease [K02037]
  ZBT109_2450: ABC-type phosphate transport system, permease [K02038]
  ZBT109_2449: ABC-type phosphate transport system, ATPase [K02036; EC 7.3.2.1]
  ZBT109_0428: ABC-type polar amino acid transport system [K10004; EC 7.4.2.1]
  ZBT109_2487: ABC-type amino acid transport/signal [K09969]
  ZBT109_2486: ABC-type amino acid transport system, permease [K09970]
  ZBT109_2485: ABC-type amino acid transport system, permease [K09971]
  ZBT109_2484: ABC-type polar amino acid transport system, ATPase [K09972; EC 7.4.2.1]
  ZBT109_1813: ABC-type amino acid transport/signal [K10022]
  ZBT109_1814: ABC-type amino acid transport/signal [K10022]
  ZBT109_1812: ABC-type arginine/histidine transport system [K10023]
  ZBT109_1811: ABC-type arginine transport system, permease [K10024]
  ZBT109_1810: ABC-type histidine transport system, ATPase [K10025; EC 7.4.2.1]
  ZBT109_1083: extracellular ligand-binding receptor [K01999]
  ZBT109_1084: inner-membrane translocator [K01997]
  ZBT109_1085: ABC transporter permease protein [K01998]
  ZBT109_1086: branched-chain amino acid transport system ATP-binding protein [K01995]
  ZBT109_1087: branched-chain amino acid ABC transporter ATP-binding protein [K01996]
  ZBT109_0637: ABC-type metal ion transport system, putative NlpA lipoprotein [K02073]
  ZBT109_0805: ipoprotein [K02073]
  ZBT109_0806: lipoprotein [K02073]
  ZBT109_0638: ABC-type metal ion transport system, permease [K02072]
  ZBT109_0808: ABC-type metal iontransport system, permease [K02072]
  ZBT109_0639: ABC-type metal ion transport system, ATPase [K02071]
  ZBT109_0809: ABC-type metal ion transportsystem, ATPase [K02071]
  ZBT109_0466: ABC-type oligopeptide transport system [K15580]
  ZBT109_0467: ABC-type oligopeptide transport system [K15580]
  ZBT109_0470: ABC-type oligopeptide transport system [K15580]
  ZBT109_0471: ABC-type oligopeptide transport system [K15580]
  ZBT109_0465: ABC-type dipeptide/oligopeptide/nickel transport [K15581]
  ZBT109_0464: ABC-type dipeptide/oligopeptide/nickel transport [K15582]
  ZBT109_0463: ABC-type uncharacterized transport system [K10823]
  ZBT109_1332: ferrienterobactin ABC transporter, ferrienterobactin-binding periplasmic protein FepB [K23185]
  ZBT109_1331: hypothetical protein [K23186]
  ZBT109_1330: hypothetical protein [K23187]
  ZBT109_1329: ABC transporter-related protein [K23188; EC 7.2.2.17, 7.2.2.-]
  ZBT109_2493: uncharacterized conserved protein [K03523]
  ZBT109_2492: ABC-type cobalt transport system, permease [K16783]
  ZBT109_2491: ABC-type cobalt transport system, ATPase [K16784; EC 7.6.2.-]
  ZBT109_1913: lipoprotein releasing system, transmembrane protein, LolC/E family [K09808]
  ZBT109_1912: ABC-type anti microbial peptide transport system [K09810; EC 7.6.2.-]
  ZBT109_1781: heme exporter protein D [K02196]
  ZBT109_1782: ABC-type transport system [K02195]
  ZBT109_1783: ABC-type transport system [K02194]
  ZBT109_1784: ABC-type transport system [K02193; EC 7.6.2.5]
  ZBT109_1829: predicted permeases [K07091]
  ZBT109_1828: predicted permeases [K11720]
  ZBT109_2131: ABC-type (unclassified) transport system, ATPase [K06861; EC 7.5.2.5]
  ZBT109_0486: cell division protein [K09811]
  ZBT109_0485: predicted ATPase [K09812]
  ZBT109_0803: ABC-type multidrugtransport system, ATPase [K14698; EC 7.-.-.-]
  ZBT109_0832: ATP-binding cassette, subfamily B, bacterial [K14698; EC 7.-.-.-]
  ZBT109_0802: ABC-type multidrug transport system, ATPase [K14699; EC 7.-.-.-]
  ZBT109_0833: ATP-binding cassette, subfamily B, bacterial [K14699; EC 7.-.-.-]
  ZBT109_1909: ABC-type multidrug transport system, ATPase [K11085; EC 7.5.2.6]
  ZBT109_1168: cysteine/glutathione ABC transporter membrane/ATP-binding component [K16012]
  ZBT109_1169: ATP-binding cassette, subfamily B, bacterial [K16013]
  ZBT109_0957: ABC transporter domain protein [K02471]
